Pathway: Starch and sucrose metabolism - Shewanella mesophila
KEGG pathway smes00500
Organism: Shewanella mesophila (Prokaryotes > Bacteria > other Gammaproteobacteria > Shewanella)
Derived from the reference map by orthology, which does not show that the pathway is active here.
Only part of this genome's gene assignments is listed here.
Class: Metabolism > Carbohydrate metabolism

Glycogen biosynthesis, glucose-1P => glycogen/starch (module M00854, complete in this genome):
(1) D-Glucose 1-phosphate => UDP-glucose. UTP + D-Glucose 1-phosphate <=> Diphosphate + UDP-glucose (R00289, EC 2.7.7.9). Catalysed by UTP--glucose-1-phosphate uridylyltransferase: galU (K0I73_12085), galU (K0I73_12225).
(2) UDP-glucose => Amylose. Reaction R00292.
(3) From the substrate of step 1: D-Glucose 1-phosphate => ADP-glucose. ATP + D-Glucose 1-phosphate <=> Diphosphate + ADP-glucose (R00948, EC 2.7.7.27). Catalysed by glucose-1-phosphate adenylyltransferase: glgC (K0I73_13360).
(4) ADP-glucose => Amylose. ADP-glucose + Amylose <=> ADP + Amylose (R02421, EC 2.4.1.21). Catalysed by starch synthase: K0I73_13355.
(5) Amylose <=> Starch (R02110, EC 2.4.1.18). Catalysed by 1,4-alpha-glucan branching enzyme: glgB (K0I73_13380).

Glycogen degradation, glycogen => glucose-6P (module M00855, complete in this genome):
(1) Starch => D-Glucose 1-phosphate. Starch + Orthophosphate <=> Amylose + D-Glucose 1-phosphate (R02111, EC 2.4.1.1). Catalysed by glycogen phosphorylase: K0I73_13370; 4-alpha-glucanotransferase: malQ (K0I73_13385); pullulanase: pulA (K0I73_05990).
(2) D-Glucose 1-phosphate <=> D-Glucose 6-phosphate (R08639, EC 5.4.2.2). Catalysed by phosphoglucomutase: pgm (K0I73_09720).

Further reactions:
  Starch => Maltodextrin. Starch + n H2O <=> (n+1) Maltodextrin (R11261, EC 3.2.1.68). Catalysed by isoamylase: glgX (K0I73_13375).
  D-Glucose 6-phosphate <=> D-Fructose 6-phosphate (R00771, EC 5.3.1.9). Catalysed by glucose-6-phosphate isomerase: pgi (K0I73_13815).
  alpha,alpha-Trehalose => alpha,alpha'-Trehalose 6-phosphate. alpha,alpha-Trehalose + Protein N(pi)-phospho-L-histidine <=> alpha,alpha'-Trehalose 6-phosphate + Protein histidine (R02780, EC 2.7.1.201). Catalysed by sugar PTS system EIIA component: crr (K0I73_09960).
  Cellobiose => D-Glucose. Cellobiose + H2O <=> 2 D-Glucose (R00306, EC 3.2.1.21). Catalysed by beta-glucosidase: K0I73_12130, K0I73_12190; beta-glucosidase: K0I73_12140.
  Cellodextrin => Cellobiose + D-Glucose. Cellodextrin + (n-2) H2O <=> (n-2) D-Glucose + Cellobiose (R02887, EC 3.2.1.21). Catalysed by beta-glucosidase: K0I73_12130, K0I73_12190; beta-glucosidase: K0I73_12140.
  Starch => D-Glucose. Starch + H2O <=> D-Glucose + Starch (R01790, EC 3.2.1.3). Catalysed by glucoamylase: K0I73_09900.
  Maltose => D-Glucose. Maltose + H2O <=> 2 D-Glucose (R00028, EC 3.2.1.20). Catalysed by alpha-glucosidase: K0I73_09845, K0I73_09885.
  Maltose => Maltose 6'-phosphate. Protein N(pi)-phospho-L-histidine + Maltose <=> Protein histidine + Maltose 6'-phosphate (R04111, EC 2.7.1.208). Catalysed by sugar PTS system EIIA component: crr.
  Maltose => D-Glucose + Amylose. Amylose + n D-Glucose <=> n Maltose (R05196, EC 2.4.1.25). Catalysed by 4-alpha-glucanotransferase: malQ.
  Dextrin => D-Glucose. Dextrin + H2O <=> D-Glucose + Dextrin (R01791, EC 3.2.1.3). Catalysed by glucoamylase: K0I73_09900.
  Sucrose => D-Glucose + D-Fructose. Sucrose + H2O <=> D-Fructose + D-Glucose (R00801, EC 3.2.1.20). Catalysed by alpha-glucosidase: K0I73_09845, K0I73_09885.
  D-Fructose => D-Fructose 6-phosphate. ATP + D-Fructose <=> ADP + D-Fructose 6-phosphate (R00760, EC 2.7.1.4). Catalysed by fructokinase: K0I73_06455, mak (K0I73_12115).
  Sucrose <=> D-Fructose + D-Glucose 1-phosphate. Sucrose + Orthophosphate <=> D-Fructose + D-Glucose 1-phosphate (R00803, EC 2.4.1.7). Catalysed by sucrose phosphorylase: gtfA (K0I73_06440).
  beta-D-Glucoside => D-Glucose. beta-D-Glucoside + H2O <=> D-Glucose + ROH (R03527, EC 3.2.1.21). Catalysed by beta-glucosidase: K0I73_12130, K0I73_12190; beta-glucosidase: K0I73_12140.

Modules complete in this genome:
  Glycogen degradation, glycogen => glucose-6P (M00855)
  Glycogen biosynthesis, glucose-1P => glycogen/starch (M00854)
